Organism: Trochodendron aralioides
Source: MapMan bin assignment (PLAZA 5.0)

Cuticular lipid formation (41):
TAR036G0001, TAR284G0003, TAR362G0206, TAR362G1227, TAR365G0410, TAR365G1257, TAR369G0104, TAR369G0958, TAR369G0983, TAR374G0170, TAR374G0505, TAR375G0269, TAR375G0617, TAR375G0660, TAR375G1097, TAR383G0260, TAR383G0459, TAR622G0190, TAR623G0776, TAR623G0991, TAR623G1411, TAR623G1483, TAR624G0642, TAR625G1065, TAR627G0959,
TAR629G0822, TAR629G1388, TAR629G1952, TAR633G0065, TAR633G1884, TAR633G2126, TAR633G2640, TAR633G2746, TAR633G2775, TAR636G0709, TAR636G0812, TAR636G0919, TAR636G1492, TAR636G1506, TAR636G2781, TAR636G3491

Alkyl-hydrocinnamate biosynthesis (5):
TAR371G0056 TAR371G1042 TAR622G0616 TAR629G1291 TAR629G2631

Biosynthesis regulation (4):
TAR629G0662, TAR622G0782, TAR383G1080, TAR636G1597

Export (7):
TAR371G1180 TAR383G0503 TAR636G0498 TAR623G1043 TAR629G2206 TAR625G1213 TAR622G0367

Polyester biosynthesis (9):
TAR636G2327, TAR636G2078, TAR362G0738, TAR629G0521, TAR375G0483, TAR629G2501, TAR636G1376, TAR365G0601, TAR374G1396

MapMan bin: Cell wall organisation > cutin and suberin
Identifier: 21.9
Parent bin: Cell wall organisation
Child terms with annotated genes: Cell wall organisation > cutin and suberin > cuticular lipid formation (41); Cell wall organisation > cutin and suberin > alkyl-hydrocinnamate biosynthesis (5); Cell wall organisation > cutin and suberin > biosynthesis regulation (4); Cell wall organisation > cutin and suberin > export (7); Cell wall organisation > cutin and suberin > cutin polyester biosynthesis (9)
